Carbohydrate-active enzymes of one genome, by CAZy family (locus or protein name [GenBank protein]).
Glycoside Hydrolases (GH) in 25 proteins; GlycosylTransferases (GT) in 41 proteins; Polysaccharide Lyases (PL) in 1 proteins; Carbohydrate Esterases (CE) in 4 proteins; Carbohydrate-Binding Modules (CBM) in 3 proteins

GH1 (2): KaCgl_13920 (fragment) [BCB33418.1]; KaCgl_13910 (fragment) [BCB33417.1]
GH3 (2): KaCgl_20430 [BCB34069.1]; KaCgl_14000 [BCB33426.1]
GH13 (4): KaCgl_08030 [BCB32829.1]; KaCgl_26560 [BCB34682.1]; KaCgl_06310 [BCB32657.1]; KaCgl_29890 (GlgE) [BCB35015.1]
GH15 (1): KaCgl_07670 [BCB32793.1]
GH16 (1): KaCgl_11600 [BCB33186.1]
GH32 (2): KaCgl_11890 [BCB33215.1]; KaCgl_28780 [BCB34904.1]
GH33 (3): KaCgl_11980 [BCB33224.1]; KaCgl_02860 (fragment) [BCB32312.1]; KaCgl_02870 (fragment) [BCB32313.1]
GH39 (1): KaCgl_17260 [BCB33752.1]
GH76 (1): KaCgl_13130 [BCB33339.1]
GH77 (1): KaCgl_07980 [BCB32824.1]
GHnc (4): KaCgl_25840 (Rpf1) [BCB34610.1]; KaCgl_26740 (Rpf2) [BCB34700.1]; KaCgl_27410 [BCB34767.1]; KaCgl_26010 [BCB34627.1]
GT2 (8): KaCgl_19190 [BCB33945.1]; KaCgl_20530 [BCB34079.1]; KaCgl_20510 [BCB34077.1]; KaCgl_02100 [BCB32236.1]; KaCgl_24010 (fragment) [BCB34427.1]; KaCgl_09560 (fragment) [BCB32982.1]; KaCgl_14280 [BCB33454.1]; KaCgl_25050 [BCB34531.1]
GT4 (13): KaCgl_21670 (MshA) [BCB34193.1]; KaCgl_06940 (PimB) [BCB32720.1]; KaCgl_22370 (MgtA) [BCB34263.1]; KaCgl_17250 [BCB33751.1]; KaCgl_17170 [BCB33743.1]; KaCgl_28790 [BCB34905.1]; KaCgl_17230 [BCB33749.1]; KaCgl_14070 (fragment) [BCB33433.1]; KaCgl_20980 [BCB34124.1]; KaCgl_03920 [BCB32418.1]; KaCgl_21220 [BCB34148.1]; KaCgl_17220 [BCB33748.1]; KaCgl_20970 (fragment) [BCB34123.1]
GT4+GT4 (1): KaCgl_21110 [BCB34137.1]
GT20 (2): trehalose phosphate synthase (OtsA) [CAP62372.1]; KaCgl_11740 [BCB33200.1]
GT28 (1): KaCgl_06660 (MurG) [BCB32692.1]
GT35 (3): KaCgl_00320 [BCB32058.1]; KaCgl_05960 (fragment) [BCB32622.1]; KaCgl_05950 (fragment) [BCB32621.1]
GT39 (1): KaCgl_26570 (PmT) [BCB34683.1]
GT51 (2): KaCgl_15760 [BCB33602.1]; KaCgl_20040 [BCB34030.1]
GT53 (1): KaCgl_19080 [BCB33934.1]
GT81 (1): KaCgl_28740 [BCB34900.1]
GT85 (1): KaCgl_19090 (AftA) [BCB33935.1]
GT87 (2): KaCgl_06850 [BCB32711.1]; KaCgl_06840 [BCB32710.1]
GT87+GT87 (1): KaCgl_06880 [BCB32714.1]
GT89 (1): KaCgl_14250 (AftB) [BCB33451.1]
GT119 (2): KaCgl_06670 [BCB32693.1]; KaCgl_17490 [BCB33775.1]
GTnc (1): KaCgl_22140 [BCB34240.1]
PLnc (1): KaCgl_21040 [BCB34130.1]
CE1 (1): KaCgl_14240 [BCB33450.1]
CE9 (1): KaCgl_11910 [BCB33217.1]
CE14 (2): KaCgl_28620 (MshB) [BCB34888.1]; KaCgl_27520 (McA) [BCB34778.1]
CBM48+GH13 (3): KaCgl_06170 [BCB32643.1]; KaCgl_06380 [BCB32664.1]; KaCgl_29880 (GlgB) [BCB35014.1]

This is Corynebacterium glutamicum ATCC 21799.